Organism: Ananas comosus
Source: MapMan bin assignment (PLAZA 5.0)

Genes assigned to this bin (5):
- Aco025857
- LOC109720589 (pyrophosphate-energized vacuolar membrane proton pump-like)
- LOC109725061 (pyrophosphate-energized vacuolar membrane proton pump)
- LOC109725710 (pyrophosphate-energized vacuolar membrane proton pump-like)
- LOC109727902 (pyrophosphate-energized vacuolar membrane proton pump-like)

MapMan bin: Solute transport > primary active transport > VHP PPase family > proton-translocating pyrophosphatase (VHP1)
Identifier: 24.1.4.1
Parent bin: Solute transport > primary active transport > VHP PPase family
